A KEGG organism pathway
Organism: Lysobacter auxotrophicus (Prokaryotes > Bacteria > other Gammaproteobacteria > Lysobacter)
Derived from the reference map by orthology, which does not show that the pathway is active here.

Reaction sequence 1:
1) L-Aspartate => 4-Phospho-L-aspartate. ATP + L-Aspartate <=> ADP + 4-Phospho-L-aspartate (R00480, EC 2.7.2.4). Catalysed by bifunctional aspartokinase / homoserine dehydrogenase 1: thrA (LA521A_32010); bifunctional diaminopimelate decarboxylase / aspartate kinase: LA521A_28300.
2) 4-Phospho-L-aspartate => L-Aspartate 4-semialdehyde. L-Aspartate 4-semialdehyde + Orthophosphate + NADP+ <=> 4-Phospho-L-aspartate + NADPH + H+ (R02291, EC 1.2.1.11). Catalysed by aspartate-semialdehyde dehydrogenase: LA521A_13470.
3) L-Aspartate 4-semialdehyde => (2S,4S)-4-Hydroxy-2,3,4,5-tetrahydrodipicolinate. L-Aspartate 4-semialdehyde + Pyruvate <=> (2S,4S)-4-Hydroxy-2,3,4,5-tetrahydrodipicolinate + H2O (R10147, EC 4.3.3.7). Catalysed by 4-hydroxy-tetrahydrodipicolinate synthase: dapA (LA521A_13000).
4) (2S,4S)-4-Hydroxy-2,3,4,5-tetrahydrodipicolinate => 2,3,4,5-Tetrahydrodipicolinate. 2,3,4,5-Tetrahydrodipicolinate + NAD+ + H2O <=> (2S,4S)-4-Hydroxy-2,3,4,5-tetrahydrodipicolinate + NADH + H+ (R04198, EC 1.17.1.8). Catalysed by 4-hydroxy-tetrahydrodipicolinate reductase: dapB (LA521A_20600). Alternatively: 2,3,4,5-Tetrahydrodipicolinate + NADP+ + H2O <=> (2S,4S)-4-Hydroxy-2,3,4,5-tetrahydrodipicolinate + NADPH + H+ (R04199, EC 1.17.1.8). Catalysed by 4-hydroxy-tetrahydrodipicolinate reductase: dapB.
5) 2,3,4,5-Tetrahydrodipicolinate => N-Succinyl-2-L-amino-6-oxoheptanedioate. Succinyl-CoA + 2,3,4,5-Tetrahydrodipicolinate + H2O <=> CoA + N-Succinyl-2-L-amino-6-oxoheptanedioate (R04365, EC 2.3.1.117). Catalysed by 2,3,4,5-tetrahydropyridine-2,6-dicarboxylate N-succinyltransferase: dapD (LA521A_11750).
6) N-Succinyl-2-L-amino-6-oxoheptanedioate <=> N-Succinyl-LL-2,6-diaminoheptanedioate. N-Succinyl-LL-2,6-diaminoheptanedioate + 2-Oxoglutarate <=> N-Succinyl-2-L-amino-6-oxoheptanedioate + L-Glutamate (R04475, EC 2.6.1.17). Catalysed by acetylornithine/N-succinyldiaminopimelate aminotransferase: LA521A_31800.
7) N-Succinyl-LL-2,6-diaminoheptanedioate => LL-2,6-Diaminoheptanedioate. N-Succinyl-LL-2,6-diaminoheptanedioate + H2O <=> Succinate + LL-2,6-Diaminoheptanedioate (R02734, EC 3.5.1.18). Catalysed by succinyl-diaminopimelate desuccinylase: dapE (LA521A_11770).
8) LL-2,6-Diaminoheptanedioate <=> meso-2,6-Diaminoheptanedioate (R02735, EC 5.1.1.7). Catalysed by diaminopimelate epimerase: dapF (LA521A_04550).
9) meso-2,6-Diaminoheptanedioate => L-Lysine. meso-2,6-Diaminoheptanedioate <=> L-Lysine + CO2 (R00451, EC 4.1.1.20). Catalysed by diaminopimelate decarboxylase: lysA (LA521A_23890); bifunctional diaminopimelate decarboxylase / aspartate kinase: LA521A_28300.

Further reactions:
  meso-2,6-Diaminoheptanedioate => UDP-N-acetylmuramoyl-L-alanyl-gamma-D-glutamyl-meso-2,6-diaminopimelate. ATP + UDP-N-acetylmuramoyl-L-alanyl-D-glutamate + meso-2,6-Diaminoheptanedioate <=> ADP + Orthophosphate + UDP-N-acetylmuramoyl-L-alanyl-gamma-D-glutamyl-meso-2,6-diaminopimelate (R02788, EC 6.3.2.13). Catalysed by UDP-N-acetylmuramoyl-L-alanyl-D-glutamate--2,6-diaminopimelate ligase: LA521A_07410.
  UDP-N-acetylmuramoyl-L-alanyl-gamma-D-glutamyl-meso-2,6-diaminopimelate => UDP-N-acetylmuramoyl-L-alanyl-D-glutamyl-6-carboxy-L-lysyl-D-alanyl-D-alanine. ATP + UDP-N-acetylmuramoyl-L-alanyl-gamma-D-glutamyl-meso-2,6-diaminopimelate + D-Alanyl-D-alanine <=> ADP + Orthophosphate + UDP-N-acetylmuramoyl-L-alanyl-D-glutamyl-6-carboxy-L-lysyl-D-alanyl-D-alanine (R04617, EC 6.3.2.10). Catalysed by UDP-N-acetylmuramoyl-tripeptide--D-alanyl-D-alanine ligase: murF (LA521A_07420).
  L-Homoserine <=> L-Aspartate 4-semialdehyde. L-Homoserine + NAD+ <=> L-Aspartate 4-semialdehyde + NADH + H+ (R01773, EC 1.1.1.3). Catalysed by homoserine dehydrogenase: LA521A_29340; bifunctional aspartokinase / homoserine dehydrogenase 1: thrA.
  L-Homoserine <=> L-Aspartate 4-semialdehyde. L-Homoserine + NADP+ <=> L-Aspartate 4-semialdehyde + NADPH + H+ (R01775, EC 1.1.1.3). Catalysed by homoserine dehydrogenase: LA521A_29340; bifunctional aspartokinase / homoserine dehydrogenase 1: thrA.

Name of this pathway: Lysine biosynthesis - Lysobacter auxotrophicus
KEGG pathway laux00300
Class: Metabolism > Amino acid metabolism

Modules complete in this genome:
  Lysine biosynthesis, succinyl-DAP pathway, aspartate => lysine (M00016)
